Organism: Micromonospora globispora. Proteins placed by automatic annotation (unreviewed entries).

Other members. Genes: fahA (DLJ46_17640, A0A317K0C9)

Pathway: L-phenylalanine degradation (amino-acid degradation) in Micromonospora globispora.
